A KEGG organism pathway
Organism: Bombus pascuorum (common carder bee) (Eukaryotes > Animals > Insects > Hymenoptera)
Genes are placed on KEGG's reference pathway by orthology. The organism may not use every step.

Genes:
Ide (132911940): insulin-degrading enzyme isoform X1 [K01408; EC 3.4.24.56]

This pathway is Virion - Herpesvirus - Bombus pascuorum (common carder bee).
KEGG pathway bpas03266
Class: Genetic Information Processing > Information processing in viruses
